PpGpp biosynthesis in Furfurilactobacillus siliginis

Class: Purine metabolism. Proteins placed by automatic annotation (unreviewed entries).

Sub-pathway: ppGpp from GTP
Step 1 of 2: GTP diphosphokinase (EC 2.7.6.5). Genes: IV55_GL000937 (A0A0R2L5V8)
  GTP + ATP = guanosine 3'-diphosphate 5'-triphosphate + AMP [RHEA:22088]

Not placed at a step:
Other members. Genes: IV55_GL001479 (A0A0R2L335)
